A KEGG organism pathway
Organism: Ahniella affigens (Prokaryotes > Bacteria > other Gammaproteobacteria > Ahniella)
Projected from a reference pathway through KEGG orthologs, so not all of it need apply to this organism.

## Reactions
UDP-glucose <=> UDP-glucuronate. UDP-glucose + H2O + 2 NAD+ <=> UDP-glucuronate + 2 NADH + 2 H+ (R00286, EC 1.1.1.22). Catalysed by UDPglucose 6-dehydrogenase: C7S18_09220.
Pectin => Pectate. Pectin + n H2O <=> n Methanol + Pectate (R02362, EC 3.1.1.11). Catalysed by pectinesterase: C7S18_14165.
D-Glucose 1-phosphate => UDP-glucose. UTP + D-Glucose 1-phosphate <=> Diphosphate + UDP-glucose (R00289, EC 2.7.7.9). Catalysed by UTP--glucose-1-phosphate uridylyltransferase: galU (C7S18_04915).
2,5-Dioxopentanoate => 2-Oxoglutarate. 2,5-Dioxopentanoate + NADP+ + H2O <=> 2-Oxoglutarate + NADPH + H+ (R00264, EC 1.2.1.26). Catalysed by 2,5-dioxopentanoate dehydrogenase: C7S18_21510.
5-Dehydro-4-deoxy-D-glucuronate <=> (4S)-4,6-Dihydroxy-2,5-dioxohexanoate (R04383, EC 5.3.1.17). Catalysed by 4-deoxy-L-threo-5-hexosulose-uronate ketol-isomerase: C7S18_14200.
2-Dehydro-3-deoxy-D-gluconate <=> (4S)-4,6-Dihydroxy-2,5-dioxohexanoate. 2-Dehydro-3-deoxy-D-gluconate + NAD+ <=> (4S)-4,6-Dihydroxy-2,5-dioxohexanoate + NADH + H+ (R01542, EC 1.1.1.127). Catalysed by 2-dehydro-3-deoxy-D-gluconate 5-dehydrogenase: kduD (C7S18_14205).
D-Ribulose 5-phosphate <=> D-Xylulose 5-phosphate (R01529, EC 5.1.3.1). Catalysed by ribulose-phosphate 3-epimerase: C7S18_15235.

The pathway described above: Pentose and glucuronate interconversions - Ahniella affigens
KEGG pathway xba00040
Class: Metabolism > Carbohydrate metabolism
